Organism: Candidatus Endolissoclinum faulkneri L5. Proteins placed by automatic annotation (unreviewed entries).

Sub-pathway: UDP-alpha-D-glucuronate from UDP-alpha-D-glucose
Step 1 of 1: UDP-glucose 6-dehydrogenase (EC 1.1.1.22). Genes: rkpK (P856_84, V9TVH3)
  UDP-alpha-D-glucose + 2 NAD(+) + H2O = UDP-alpha-D-glucuronate + 2 NADH + 3 H(+) [RHEA:23596]

Pathway: UDP-alpha-D-glucuronate biosynthesis (nucleotide-sugar biosynthesis) in Candidatus Endolissoclinum faulkneri L5.
